# Vesicle trafficking > endocytic trafficking > ESCRT-mediated sorting

Organism: Cardamine hirsuta
Source: MapMan bin assignment (PLAZA 5.0)

Vesicle trafficking > endocytic trafficking > ESCRT-mediated sorting > ESCRT-I complex (9):
- CARHR086930
- CARHR120800
- CARHR130970
- CARHR162970
- CARHR199570
- CARHR215970
- CARHR228240
- CARHR242970
- CARHR252530

Vesicle trafficking > endocytic trafficking > ESCRT-mediated sorting > ESCRT-II complex (4):
- CARHR208340
- CARHR225840
- CARHR234690
- CARHR288450

Vesicle trafficking > endocytic trafficking > ESCRT-mediated sorting > ESCRT-III complex (15):
- CARHR003290
- CARHR018340
- CARHR020600
- CARHR066000
- CARHR085220
- CARHR103860
- CARHR110280
- CARHR178550
- CARHR190580
- CARHR204160
- CARHR208430
- CARHR227190
- CARHR231780
- CARHR236890
- CARHR277780

Vesicle trafficking > endocytic trafficking > ESCRT-mediated sorting > VPS4-VTA1 ESCRT-disassembly complex (3):
- CARHR008120
- CARHR234370
- CARHR120220

Vesicle trafficking > endocytic trafficking > ESCRT-mediated sorting > ESCRT-regulatory factor (ISTL) (12):
CARHR013720 CARHR026070 CARHR033730 CARHR042020 CARHR042430 CARHR074580 CARHR090530 CARHR110160 CARHR237260 CARHR240260 CARHR244060 CARHR284810

Identifier: 22.4.1
Parent bin: Vesicle trafficking > endocytic trafficking
Child terms with annotated genes: Vesicle trafficking > endocytic trafficking > ESCRT-mediated sorting > ESCRT-I complex (9); Vesicle trafficking > endocytic trafficking > ESCRT-mediated sorting > ESCRT-II complex (4); Vesicle trafficking > endocytic trafficking > ESCRT-mediated sorting > ESCRT-III complex (15); Vesicle trafficking > endocytic trafficking > ESCRT-mediated sorting > VPS4-VTA1 ESCRT-disassembly complex (3); Vesicle trafficking > endocytic trafficking > ESCRT-mediated sorting > ESCRT-regulatory factor (ISTL) (12)
